Chorismate biosynthesis in Sulfurospirillum halorespirans DSM 13726

Class: Metabolic intermediate biosynthesis. Proteins placed by automatic annotation (unreviewed entries).

Sub-pathway: chorismate from D-erythrose 4-phosphate and phosphoenolpyruvate
Step 2 of 7: 3-dehydroquinate synthase (EC 4.2.3.4). Genes: aroB (SHALO_1646, A0A1D7TK97)
  7-phospho-2-dehydro-3-deoxy-D-arabino-heptonate = 3-dehydroquinate + phosphate [RHEA:21968]
Step 3 of 7: 3-dehydroquinate dehydratase (EC 4.2.1.10). Genes: aroQ (SHALO_0375, A0A1D7TGN1)
  3-dehydroquinate = 3-dehydroshikimate + H2O [RHEA:21096]
Step 4 of 7: shikimate dehydrogenase (NADP(+)) (EC 1.1.1.25). Genes: aroE (SHALO_0741, A0A1D7TI35)
  shikimate + NADP(+) = 3-dehydroshikimate + NADPH + H(+) [RHEA:17737]
Step 5 of 7: shikimate kinase (EC 2.7.1.71). Genes: aroK (SHALO_2197, A0A1D7TLT0)
  shikimate + ATP = 3-phosphoshikimate + ADP + H(+) [RHEA:13121]
Step 6 of 7: 3-phosphoshikimate 1-carboxyvinyltransferase (EC 2.5.1.19). Genes: aroA (SHALO_0800, A0A1D7THS0)
  3-phosphoshikimate + phosphoenolpyruvate = 5-O-(1-carboxyvinyl)-3-phosphoshikimate + phosphate [RHEA:21256]
Step 7 of 7: chorismate synthase (EC 4.2.3.5). Genes: aroC (SHALO_2451, A0A1D7TMI6)
  5-O-(1-carboxyvinyl)-3-phosphoshikimate = chorismate + phosphate [RHEA:21020]
